AGORA2 Centipeda periodontii DSM 2778: Glyoxylate and dicarboxylate metabolism
Organism: Centipeda periodontii DSM 2778
9 reactions and 13 genes.

- Formate + Nicotinamide adenine dinucleotide -> Carbon dioxide + Nicotinamide adenine dinucleotide - reduced in the cytosol. Formate Dehydrogenase (EC 1.2.1.2), encoded by HMPREF9081_RS12140 or HMPREF9081_RS12125 or HMPREF9081_RS12130 or HMPREF9081_RS12145.
- glyoxylate + Water + Nicotinamide adenine dinucleotide -> 2 proton + Nicotinamide adenine dinucleotide - reduced + oxalate(2-) in the cytosol. Glyoxylate Oxidase, encoded by HMPREF9081_RS01660.
- 2-phosphonatoglycolate(3-) + Water -> glycolate + hydrogenphosphate in the cytosol. Phosphoglycolate Phosphatase (EC 3.1.3.18), encoded by HMPREF9081_RS07545.
- proton + L-tartrate -> Carbon dioxide + D-glycerate in the cytosol. (R,R)-tartrate carboxy-lyase (D-glycerate-forming), irreversible, encoded by HMPREF9081_RS06905 and HMPREF9081_RS06905.
- 2-Hydroxy-3-oxopropanoate + proton + Nicotinamide adenine dinucleotide phosphate - reduced <-> D-glycerate + Nicotinamide adenine dinucleotide phosphate in the cytosol. tartronate semialdehyde reductase, NADP (EC 1.1.1.60), encoded by HMPREF9081_RS02965 or HMPREF9081_RS05615.
- L-tartrate -> Water + Oxaloacetate in the cytosol. L(+)-tartrate dehydratase (EC 4.2.1.32), encoded by (HMPREF9081_RS03805 or HMPREF9081_RS05315) or (HMPREF9081_RS05310 or HMPREF9081_RS03800).
- Nicotinamide adenine dinucleotide + L-tartrate <-> proton + Nicotinamide adenine dinucleotide - reduced + Oxaloglycolate in the cytosol. tartrate dehydrogenase (EC 1.1.1.93), encoded by HMPREF9081_RS06905 and HMPREF9081_RS06905.
- Nicotinamide adenine dinucleotide + meso-Tartrate <-> proton + Nicotinamide adenine dinucleotide - reduced + Oxaloglycolate in the cytosol. meso-Tartaric acid:NAD+ oxidoreductase (EC 1.1.1.93), encoded by HMPREF9081_RS06905 and HMPREF9081_RS06905.
- 2-Hydroxy-3-oxopropanoate + proton + Nicotinamide adenine dinucleotide - reduced -> D-glycerate + Nicotinamide adenine dinucleotide in the cytosol. tartronate semialdehyde reductase irreversible, encoded by HMPREF9081_RS02965 or HMPREF9081_RS05615.

Genes: HMPREF9081_RS12140, HMPREF9081_RS12125, HMPREF9081_RS12130, HMPREF9081_RS12145, HMPREF9081_RS01660, HMPREF9081_RS07545, HMPREF9081_RS06905, HMPREF9081_RS03805, HMPREF9081_RS05315, HMPREF9081_RS05310, HMPREF9081_RS03800, HMPREF9081_RS02965, HMPREF9081_RS05615